TRNA-queuosine biosynthesis in Ligilactobacillus araffinosus DSM 20653

Class: tRNA modification. Proteins placed by automatic annotation (unreviewed entries).

Member: tRNA-guanosine(34) preQ1 transglycosylase (EC 2.4.2.29). Genes: tgt (FC64_GL000892, A0A0R1ZJ02)
  7-aminomethyl-7-carbaguanine + guanosine(34) in tRNA = 7-aminomethyl-7-carbaguanosine(34) in tRNA + guanine [RHEA:24104]
Member: S-adenosylmethionine:tRNA ribosyltransferase-isomerase (EC 2.4.99.17). Genes: queA (FC64_GL000891, A0A0R1Z9W4)
  7-aminomethyl-7-carbaguanosine(34) in tRNA + S-adenosyl-L-methionine = epoxyqueuosine(34) in tRNA + adenine + L-methionine + 2 H(+) [RHEA:32155]
